A KEGG organism pathway
Organism: Salinivibrio costicola (Prokaryotes > Bacteria > other Gammaproteobacteria > Salinivibrio)
Projected from a reference pathway through KEGG orthologs, so not all of it need apply to this organism.

[Genes]
wecA (HBA18_08955): UDP-N-acetylglucosamine--undecaprenyl-phosphate N-acetylglucosaminephosphotransferase [K02851; EC 2.7.8.33, 2.7.8.35]
HBA18_08975: serine acetyltransferase [K00640; EC 2.3.1.30]
HBA18_00830: hypothetical protein [K00640; EC 2.3.1.30]
cysE (HBA18_00900): serine O-acetyltransferase [K00640; EC 2.3.1.30]
HBA18_06320: serine acetyltransferase [K00640; EC 2.3.1.30]

The pathway described above: Exopolysaccharide biosynthesis - Salinivibrio costicola
KEGG pathway scot00543
Class: Metabolism > Glycan biosynthesis and metabolism
